UDP-alpha-D-xylose biosynthesis in Corallococcus terminator

Class: Nucleotide-sugar biosynthesis. Proteins placed by automatic annotation (unreviewed entries).

Other members. Genes: D7V88_06675 (A0A3A8J936)
